Other glycan degradation - Asterias amurensis (Northern Pacific seastar)
KEGG pathway aamu00511
Organism: Asterias amurensis (Northern Pacific seastar) (Eukaryotes > Animals > other Deuterostomes > Echinoderms)
The steps and any description are KEGG's general ones. This genome's genes are matched to them by orthology.
Only part of this genome's gene assignments is listed here.
Class: Metabolism > Glycan biosynthesis and metabolism

Genes
  139939997: alpha-mannosidase [K01191; EC 3.2.1.24]
  139951002: beta-mannosidase [K01192; EC 3.2.1.25]
  139940383: alpha-L-fucosidase-like [K01206; EC 3.2.1.51]
  139944256: mannosyl-glycoprotein endo-beta-N-acetylglucosaminidase [K01227; EC 3.2.1.96]
  139948691: beta-galactosidase [K12309; EC 3.2.1.23]
  139953096: lysosomal alpha-mannosidase [K12311; EC 3.2.1.24]
  139940361: epididymis-specific alpha-mannosidase [K12312; EC 3.2.1.24]
  139942037: hexosaminidase [K12373; EC 3.2.1.52]
  139942309: non-lysosomal glucosylceramidase [K17108; EC 3.2.1.45]
